L-methionine degradation I (to L-homocysteine)

Organism: Zea mays CML103
Source: MaizeGDB_E2P2_CML103 E2P2 pathway table (computationally predicted pathway/genome database)

Identifier: METHIONINE-DEG1-PWY
Pathway class: L-methionine Degradation
Evidence in the reference record: computational

Summary (from the reference record of this pathway):
In the degradation pathway shown here, L-methionine is first metabolized toS-adenosyl-L-methionine (SAM), a compound that mediates most biological methylations. In the second reaction, the S-methyl group is transferred to other acceptors in a transmethylation step. The product, S-adenosyl-L-homocysteine, is then hydrolyzed to L-homocysteine and adenosine. L-homocysteine is a branch point. In rats and humans approximately half of the homocysteine formed is remethylated back to methionine via two salvage pathways, one involving methionine synthase (EC 2.1.1.13), and the other involving betaine-homocysteine S-methyltransferase (EC 2.1.1.5) (see methionine salvage II (mammalia)). The remainder of the homocysteine is degraded further. The first step is the condensation with serine to form L-cystathionine. cystathionine γ-lyase catalyzes cleavage of the C-γ-S bond of L-cystathionine, yielding L-cysteine, 2-oxobutanoate and ammonia in a transsulfuration reaction (see cysteine biosynthesis/homocysteine degradation) [PMID 3309559, 15539209].

Steps:
1. ATP + L-methionine + H2O => S-adenosyl-L-methionine + phosphate + diphosphate (EC 2.5.1.6; S-ADENMETSYN-RXN)
   enzyme: methionine adenosyltransferase, encoded by Zm00021ab131970, Zm00021ab263150, Zm00021ab346430, Zm00021ab361260, Zm00021ab425580
2. S-adenosyl-L-methionine + a demethylated methyl acceptor => S-adenosyl-L-homocysteine + a methylated methyl acceptor + H+ (EC 2.1.1; RXN-7605)
   no enzyme is linked to this step in the database
3. S-adenosyl-L-homocysteine + H2O => L-homocysteine + adenosine (EC 3.3.1.1; ADENOSYLHOMOCYSTEINASE-RXN)
   enzyme: adenosylhomocysteinase, encoded by Zm00021ab172120

Genes (6): Zm00021ab131970, Zm00021ab263150, Zm00021ab346430, Zm00021ab361260, Zm00021ab425580, Zm00021ab172120
